A KEGG organism pathway
Organism: Bacillus caldolyticus (Prokaryotes > Bacteria > Bacilli > Geobacillus)
Genes are placed on KEGG's reference pathway by orthology. The organism may not use every step.

## Reactions
* L-Formylkynurenine => L-Kynurenine. L-Formylkynurenine + H2O <=> Formate + L-Kynurenine (R01959, EC 3.5.1.9). Catalysed by arylformamidase: CWI35_16750.
* 3-Hydroxyanthranilate => Cinnavalininate. 2 3-Hydroxyanthranilate + 4 Oxygen <=> Cinnavalininate + 2 Superoxide + 2 Hydrogen peroxide + 2 H+ (R02670, EC 1.11.1.21). Catalysed by catalase-peroxidase: katG (CWI35_01605).
* Indole-3-acetaldehyde => Indole-3-acetate. Indole-3-acetaldehyde + NAD+ + H2O <=> Indole-3-acetate + NADH + H+ (R02678, EC 1.2.1.3). Catalysed by aldehyde dehydrogenase (NAD+): CWI35_00235.
* (Indol-3-yl)acetamide => Indole-3-acetate. (Indol-3-yl)acetamide + H2O <=> Indole-3-acetate + Ammonia (R03096, EC 3.5.1.4). Catalysed by amidase: amiE (CWI35_11485), CWI35_17070.
* Formylanthranilate => Anthranilate. Formylanthranilate + H2O <=> Formate + Anthranilate (R00988, EC 3.5.1.9). Catalysed by arylformamidase: CWI35_16750.
* 3-Hydroxykynurenamine => 4,8-Dihydroxyquinoline. 3-Hydroxykynurenamine + Oxygen <=> 4,8-Dihydroxyquinoline + Ammonia + Hydrogen peroxide (R04907, EC 1.4.3.4). Catalysed by monoamine oxidase: CWI35_08825.
* 2-Oxoadipate => Glutaryl-CoA. 2-Oxoadipate + CoA + NAD+ <=> Glutaryl-CoA + CO2 + NADH + H+ (R01933, EC 1.2.1.-). Catalysed by dihydrolipoyl dehydrogenase: lpdA (CWI35_04920), lpdA (CWI35_16520); 2-oxoglutarate dehydrogenase E2 component (dihydrolipoamide succinyltransferase): CWI35_05105.
* Crotonoyl-CoA => (S)-3-Hydroxybutanoyl-CoA. (S)-3-Hydroxybutanoyl-CoA <=> Crotonoyl-CoA + H2O (R03026, EC 4.2.1.17). Catalysed by enoyl-CoA hydratase: CWI35_00225.
* Acetoacetyl-CoA => Acetyl-CoA. 2 Acetyl-CoA <=> CoA + Acetoacetyl-CoA (R00238, EC 2.3.1.9). Catalysed by acetyl-CoA C-acetyltransferase: CWI35_01805, CWI35_11045.
* 5-Hydroxy-N-formylkynurenine => 5-Hydroxykynurenine. 5-Hydroxy-N-formylkynurenine + H2O <=> 5-Hydroxykynurenine + Formate (R04911, EC 3.5.1.9). Catalysed by arylformamidase: CWI35_16750.
* 5-Hydroxykynurenamine => 4,6-Dihydroxyquinoline. 5-Hydroxykynurenamine + H2O + Oxygen <=> 4,6-Dihydroxyquinoline + Ammonia + Hydrogen peroxide + H2O (R04908, EC 1.4.3.4). Catalysed by monoamine oxidase: CWI35_08825.
* Serotonin => 5-Hydroxyindoleacetaldehyde. Serotonin + H2O + Oxygen <=> 5-Hydroxyindoleacetaldehyde + Ammonia + Hydrogen peroxide (R02908, EC 1.4.3.4). Catalysed by monoamine oxidase: CWI35_08825.
* 5-Hydroxyindoleacetaldehyde => 5-Hydroxyindoleacetate. 5-Hydroxyindoleacetaldehyde + NAD+ + H2O <=> 5-Hydroxyindoleacetate + H+ + NADH (R04903, EC 1.2.1.3). Catalysed by aldehyde dehydrogenase (NAD+): CWI35_00235.
* Tryptamine => Indole-3-acetaldehyde. Tryptamine + H2O + Oxygen <=> Indole-3-acetaldehyde + Ammonia + Hydrogen peroxide (R02173, EC 1.4.3.4). Catalysed by monoamine oxidase: CWI35_08825.

The pathway described above: Tryptophan metabolism - Bacillus caldolyticus
KEGG pathway bcal00380
Class: Metabolism > Amino acid metabolism
